NAD metabolism in Candidatus Saccharimonas aalborgensis
Subsystem of AGORA2 Candidatus Saccharimonas aalborgensis, a genome-scale metabolic model of Candidatus Saccharimonas aalborgensis, version 2.01. It holds 10 reactions and 3 genes.

1. NAD Kinase (NADK), EC 2.7.1.23
   ATP + Nicotinamide adenine dinucleotide -> ADP + proton + Nicotinamide adenine dinucleotide phosphate  (cytosol)

2. NAD Nucleosidase (NADN), EC 3.2.2.5, 3.2.2.6, 3.5.1.-
   Water + Nicotinamide adenine dinucleotide -> ADPribose + proton + Nicotinamide  (cytosol)

3. nicotinamidase (NNAM), EC 3.5.1.19
   Water + Nicotinamide -> Nicotinate + Ammonium  (cytosol)
   Genes: Candidatus_Saccharimonas_aalborgensis.RAST.CDS.206

4. NAPRTase (NAPRT), EC 2.4.2.11
   proton + Nicotinate + 5-Phospho-alpha-D-ribose 1-diphosphate -> Nicotinate D-ribonucleotide + Diphosphate  (cytosol)

5. Nicotinate-Nucleotide Adenylyltransferase (NNATr), EC 2.7.7.1, 2.7.7.18
   ATP + proton + Nicotinate D-ribonucleotide -> Deamino-NAD+ + Diphosphate  (cytosol)

6. NAD synthase (nh3) (NADS1), EC 6.3.1.5, 6.3.5.1
   ATP + Deamino-NAD+ + Ammonium -> AMP + proton + Nicotinamide adenine dinucleotide + Diphosphate  (cytosol)
   Genes: Candidatus_Saccharimonas_aalborgensis.RAST.CDS.201

7. NAD Synthase (Glutamine-Hydrolysing) (NADS2), EC 6.3.5.1
   ATP + Deamino-NAD+ + L-glutamine + Water -> AMP + L-glutamate + proton + Nicotinamide adenine dinucleotide + Diphosphate  (cytosol)

8. Nicotinate-nucleotide dimethylbenzimidazole phosphoribosyltransferase (NNDMBRT), EC 2.4.2.21
   5,6-Dimethylbenzimidazole + Nicotinate D-ribonucleotide -> N1-(5-Phospho-alpha-D-ribosyl)-5,6-dimethylbenzimidazole + proton + Nicotinate  (cytosol)

9. nicotinamide-nucleotide adenylyltransferase (NMNAT), EC 2.7.7.1, 2.7.7.18
   ATP + proton + NMN -> Nicotinamide adenine dinucleotide + Diphosphate  (cytosol)
   Genes: Candidatus_Saccharimonas_aalborgensis.RAST.CDS.205

10. NMN phosphatase (NMNPH), EC 3.1.3.2
   ADP + proton + NMN -> ATP + N-Ribosylnicotinamide  (cytosol)
   Genes: Candidatus_Saccharimonas_aalborgensis.RAST.CDS.205